Organism: Olea europaea
Source: MapMan bin assignment (PLAZA 5.0)

Genes assigned to this bin (1):
- Oeu061029.1

MapMan bin: RNA biosynthesis > organelle machinery > RNA polymerase activities > plastid-encoded RNA polymerase (PEP) complex > regulatory co-factor components > component TAC15
Identifier: 15.6.1.2.3.5
Parent bin: RNA biosynthesis > organelle machinery > RNA polymerase activities > plastid-encoded RNA polymerase (PEP) complex > regulatory co-factor components
